Carbohydrate-active enzymes of one genome, by CAZy family (locus or protein name [GenBank protein]).
Glycoside Hydrolases (GH) in 70 proteins; GlycosylTransferases (GT) in 51 proteins; Polysaccharide Lyases (PL) in 3 proteins; Carbohydrate Esterases (CE) in 5 proteins; Auxiliary Activitys (AA) in 1 proteins; Carbohydrate-Binding Modules (CBM) in 11 proteins

GH1 (10): BWI95_12900 [APZ05876.1]; BWI95_12770 [APZ05851.1]; BWI95_08135 [APZ05025.1]; BWI95_11660 [APZ05651.1]; BWI95_06120 [APZ04658.1]; BWI95_05740 [APZ04591.1]; BWI95_12775 [APZ05852.1]; BWI95_05240 [APZ04498.1]; BWI95_21205 [APZ07383.1]; BWI95_20525 [APZ07257.1]
GH2 (2): BWI95_11295 (LacZ) [APZ05586.1]; BWI95_05965 [APZ04632.1]
GH3 (3): BWI95_14335 [APZ06139.1]; BWI95_15255 [APZ06307.1]; BWI95_20475 [APZ07249.1]
GH4 (3): BWI95_00335 [APZ03640.1]; BWI95_05390 [APZ04527.1]; BWI95_11915 [APZ05699.1]
GH8 (2): BWI95_08895 [APZ05164.1]; BWI95_08855 [APZ05156.1]
GH13 (2): BWI95_16495 [APZ06534.1]; BWI95_08600 [APZ05111.1]
GH15 (2): BWI95_05250 [APZ04500.1]; BWI95_18015 [APZ06799.1]
GH18+CBM73 (1): BWI95_03945 [APZ04273.1]
GH23 (6): BWI95_10890 [APZ05513.1]; BWI95_02260 [APZ03979.1]; BWI95_17950 [APZ06788.1]; BWI95_00470 [APZ03666.1]; BWI95_18420 [APZ06875.1]; BWI95_06375 [APZ07594.1]
GH23+CBM50+CBM50 (1): BWI95_10060 [APZ05375.1]
GH24 (5): BWI95_18890 [APZ06962.1]; BWI95_17085 [APZ06636.1]; BWI95_18340 [APZ06859.1]; BWI95_04390 [APZ04350.1]; BWI95_02895 [APZ07553.1]
GH31 (2): BWI95_12925 [APZ05881.1]; BWI95_08295 [APZ05055.1]
GH32 (2): BWI95_04940 [APZ04449.1]; BWI95_17965 [APZ06790.1]
GH37 (2): BWI95_08970 (TreF) [APZ05177.1]; BWI95_18405 (TreA) [APZ06872.1]
GH42 (2): BWI95_16680 [APZ06565.1]; BWI95_20370 [APZ07229.1]
GH43 (1): BWI95_01750 [APZ03883.1]
GH53 (1): BWI95_20375 [APZ07230.1]
GH73 (2): BWI95_04820 [APZ04428.1]; BWI95_14190 [APZ06113.1]
GH77 (1): BWI95_09430 [APZ05259.1]
GH88 (1): BWI95_06710 [APZ04770.1]
GH102 (1): BWI95_05605 [APZ04567.1]
GH103 (1): BWI95_05160 [APZ04485.1]
GH105 (2): BWI95_19185 [APZ07017.1]; BWI95_03815 [APZ04249.1]
GH154 (1): BWI95_06720 [APZ04772.1]
GH186 (2): BWI95_14005 (MdoG) [APZ06078.1]; BWI95_16750 (MdoD) [APZ06577.1]
GHnc (4): BWI95_08070 [APZ05015.1]; BWI95_08605 [APZ05112.1]; BWI95_22365 [APZ07796.1]; BWI95_14285 [APZ06129.1]
GHnc+CBM5 (1): BWI95_10870 [APZ05509.1]
GT1 (1): BWI95_14420 [APZ06156.1]
GT2 (11): BWI95_14010 [APZ06079.1]; BWI95_08835 [APZ05152.1]; BWI95_09180 [APZ05214.1]; BWI95_08885 (BcsA) [APZ05162.1]; BWI95_05935 [APZ04626.1]; BWI95_08490 [APZ05090.1]; BWI95_20150 [APZ07191.1]; BWI95_20025 [APZ07168.1]; BWI95_20170 [APZ07195.1]; BWI95_21305 [APZ07400.1]; BWI95_20015 [APZ07166.1]
GT2+GT2+GT4 (1): BWI95_19485 [APZ07070.1]
GT2+GT4 (1): BWI95_19490 [APZ07071.1]
GT4 (5): BWI95_08430 [APZ05078.1]; BWI95_08420 [APZ05076.1]; BWI95_20125 [APZ07186.1]; BWI95_20020 [APZ07167.1]; BWI95_20095 [APZ07181.1]
GT5 (1): BWI95_03770 [APZ04240.1]
GT8 (3): BWI95_08440 [APZ05080.1]; BWI95_10635 [APZ05465.1]; BWI95_08435 [APZ05079.1]
GT9 (4): BWI95_08470 [APZ05086.1]; BWI95_08415 [APZ05075.1]; BWI95_08455 [APZ05083.1]; BWI95_08465 [APZ05085.1]
GT19 (1): BWI95_01425 [APZ03823.1]
GT20 (1): BWI95_19295 [APZ07038.1]
GT26 (1): BWI95_22845 [APZ07884.1]
GT28 (1): BWI95_01850 [APZ03902.1]
GT30 (1): BWI95_08410 [APZ05074.1]
GT35 (2): BWI95_09425 [APZ05258.1]; BWI95_03765 [APZ04239.1]
GT51 (4): BWI95_09520 [APZ05276.1]; BWI95_07435 [APZ04907.1]; BWI95_01580 [APZ03851.1]; BWI95_00320 [APZ03637.1]
GT56 (1): BWI95_22855 [APZ07886.1]
GT73 (1): BWI95_08450 [APZ05082.1]
GT83 (1): BWI95_09195 [APZ05217.1]
GT84+GH189+GH94 (1): BWI95_22155 [APZ07758.1]
GT112 (1): BWI95_15345 [APZ06324.1]
GT119 (2): BWI95_01855 [APZ03903.1]; BWI95_12080 [APZ05729.1]
GT120 (1): BWI95_22850 [APZ07885.1]
GT121 (1): BWI95_08460 [APZ05084.1]
GT132 (1): BWI95_20030 [APZ07169.1]
GTnc (1): BWI95_20160 [APZ07193.1]
PL5 (1): BWI95_16205 [APZ06486.1]
PL9 (1): BWI95_07865 [APZ04974.1]
PL22 (1): BWI95_05805 [APZ04603.1]
CE4 (1): BWI95_10105 [APZ05383.1]
CE8 (2): BWI95_12605 [APZ05819.1]; BWI95_06565 [APZ04741.1]
CE9 (1): BWI95_12235 [APZ05753.1]
CE11 (1): BWI95_01820 [APZ03896.1]
AA10+CBM5 (1): BWI95_10875 [APZ05510.1]
CBM34+GH13 (1): BWI95_10810 [APZ05498.1]
CBM48+GH13 (4): BWI95_03785 [APZ04243.1]; BWI95_16500 [APZ06535.1]; BWI95_03780 [APZ04242.1]; BWI95_16490 [APZ06533.1]
CBM50 (2): BWI95_05505 (NlpD) [APZ04548.1]; BWI95_06060 [APZ04647.1]

The entry described above is Kosakonia cowanii 888-76.